A KEGG organism pathway
Organism: Drosophila persimilis (Eukaryotes > Animals > Insects > Diptera)
Genes are placed on KEGG's reference pathway by orthology. The organism may not use every step.

[Reaction sequence 1 (genes listed for only part of it)]
1. L-Lysine => N6-(L-1,3-Dicarboxypropyl)-L-lysine. N6-(L-1,3-Dicarboxypropyl)-L-lysine + NADP+ + H2O <=> L-Lysine + 2-Oxoglutarate + NADPH + H+ (R00716, EC 1.5.1.8). Catalysed by alpha-aminoadipic semialdehyde synthase: 113565906, LKRSDH (6589787).
2. N6-(L-1,3-Dicarboxypropyl)-L-lysine <=> L-2-Aminoadipate 6-semialdehyde. N6-(L-1,3-Dicarboxypropyl)-L-lysine + NAD+ + H2O <=> L-Glutamate + L-2-Aminoadipate 6-semialdehyde + NADH + H+ (R02313, EC 1.5.1.9). Catalysed by alpha-aminoadipic semialdehyde synthase: 113565906, LKRSDH.
3. L-2-Aminoadipate 6-semialdehyde => L-2-Aminoadipate. L-2-Aminoadipate 6-semialdehyde + NAD+ + H2O <=> L-2-Aminoadipate + NADH + H+ (R03102, EC 1.2.1.31). Catalysed by aldehyde dehydrogenase family 7 member A1: Aldh7A1 (6602384). Alternatively: L-2-Aminoadipate 6-semialdehyde + NADP+ + H2O <=> L-2-Aminoadipate + NADPH + H+ (R03103, EC 1.2.1.31). Catalysed by aldehyde dehydrogenase family 7 member A1: Aldh7A1.
4. L-2-Aminoadipate <=> 2-Oxoadipate. Reaction R01939. No gene is listed for this step.
5. 2-Oxoadipate + Enzyme N6-(lipoyl)lysine => [Dihydrolipoyllysine-residue succinyltransferase] S-glutaryldihydrolipoyllysine. 2-Oxoadipate + Enzyme N6-(lipoyl)lysine <=> [Dihydrolipoyllysine-residue succinyltransferase] S-glutaryldihydrolipoyllysine + CO2 (R01940, EC 1.2.4.-). Catalysed by 2-oxoadipate dehydrogenase E1 component: 6595098. Alternatively: 2-Oxoadipate + Thiamin diphosphate <=> 4-Carboxy-1-hydroxybutyryl-ThPP + CO2 (R13166, EC 1.2.4.-). Catalysed by 2-oxoadipate dehydrogenase E1 component: 6595098. Then: 4-Carboxy-1-hydroxybutyryl-ThPP + Enzyme N6-(lipoyl)lysine <=> [Dihydrolipoyllysine-residue succinyltransferase] S-glutaryldihydrolipoyllysine + Thiamin diphosphate (R13167, EC 1.2.4.-). Catalysed by 2-oxoadipate dehydrogenase E1 component: 6595098.
6. [Dihydrolipoyllysine-residue succinyltransferase] S-glutaryldihydrolipoyllysine => Glutaryl-CoA. Glutaryl-CoA + Enzyme N6-(dihydrolipoyl)lysine <=> CoA + [Dihydrolipoyllysine-residue succinyltransferase] S-glutaryldihydrolipoyllysine (R02571, EC 2.3.1.61). Catalysed by 2-oxoglutarate dehydrogenase E2 component (dihydrolipoamide succinyltransferase): 6594612.
  Alternative to steps 5-6: 2-Oxoadipate => Glutaryl-CoA. 2-Oxoadipate + CoA + NAD+ <=> Glutaryl-CoA + CO2 + NADH + H+ (R01933, EC 1.2.1.-). Catalysed by dihydrolipoyl dehydrogenase: 6598891; 2-oxoglutarate dehydrogenase E2 component (dihydrolipoamide succinyltransferase): 6594612; 2-oxoadipate dehydrogenase E1 component: 6595098.
7. New starting compound: Enzyme N6-(dihydrolipoyl)lysine => Enzyme N6-(lipoyl)lysine. Enzyme N6-(dihydrolipoyl)lysine + NAD+ <=> Enzyme N6-(lipoyl)lysine + NADH + H+ (R07618, EC 1.8.1.4). Catalysed by dihydrolipoyl dehydrogenase: 6598891.
8. From the product of step 6: Glutaryl-CoA => Crotonoyl-CoA. Glutaryl-CoA + Electron-transferring flavoprotein <=> Crotonoyl-CoA + Reduced electron-transferring flavoprotein + CO2 (R02488, EC 1.3.8.6). Catalysed by glutaryl-CoA dehydrogenase: 6593775.
9. Crotonoyl-CoA => (S)-3-Hydroxybutanoyl-CoA. (S)-3-Hydroxybutanoyl-CoA <=> Crotonoyl-CoA + H2O (R03026, EC 4.2.1.17). Catalysed by enoyl-CoA hydratase: Echs1 (6592438); enoyl-CoA hydratase / long-chain 3-hydroxyacyl-CoA dehydrogenase: Mtpalpha (6589537).
10. (S)-3-Hydroxybutanoyl-CoA <=> Acetoacetyl-CoA. Reaction R01975. No gene is listed for this step.

[Further reactions]
  Acetoacetyl-CoA => Acetyl-CoA. 2 Acetyl-CoA <=> CoA + Acetoacetyl-CoA (R00238, EC 2.3.1.9). Catalysed by acetyl-CoA C-acetyltransferase: Acat1 (6597613), Acat2 (6601016).
  Protein lysine => Procollagen 5-hydroxy-L-lysine. Protein lysine + 2-Oxoglutarate + Oxygen <=> Procollagen 5-hydroxy-L-lysine + Succinate + CO2 (R03376, EC 1.14.11.4). Catalysed by procollagen-lysine,2-oxoglutarate 5-dioxygenase, invertebrate: Plod (6598880).
  Procollagen 5-hydroxy-L-lysine => 5-(D-Galactosyloxy)-L-lysine-procollagen. UDP-alpha-D-galactose + Procollagen 5-hydroxy-L-lysine <=> UDP + 5-(D-Galactosyloxy)-L-lysine-procollagen (R03380, EC 2.4.1.50). Catalysed by collagen beta-1,O-galactosyltransferase: 113565576.
  L-Hydroxylysine => 5-Phosphooxy-L-lysine. GTP + L-Hydroxylysine <=> GDP + 5-Phosphooxy-L-lysine (R03378, EC 2.7.1.81). Catalysed by hydroxylysine kinase: 6589212.
  Protein lysine => Protein N6-methyl-L-lysine. Protein lysine + S-Adenosyl-L-methionine <=> Protein N6-methyl-L-lysine + S-Adenosyl-L-homocysteine (R03875, EC 2.1.1.354, 2.1.1.355, 2.1.1.356, 2.1.1.357, 2.1.1.359, 2.1.1.360, 2.1.1.361, 2.1.1.367, 2.1.1.60). Catalysed by [histone H3]-lysine9 N-methyltransferase (ecotropic virus integration site 1 protein): 113565837; [histone H3]-lysine4 N-trimethyltransferase ASH1L: ash1 (6602353); [histone H3]-lysine4 N-trimethyltransferase MLL1: trx (6587342); [histone H3]-lysine4 N-trimethyltransferase MLL3: 6600700; [histone H3]-lysine9 N-trimethyltransferase SUV39H: 6594500; [histone H3]-lysine9 N-trimethyltransferase EHMT: G9a (6600233); [histone H3]-lysine4 N-trimethyltransferase SETD1: Set1 (6594368); [histone H3]-lysine36 N-trimethyltransferase: Set2 (6601763); [histone H3]-lysine36 N-dimethyltransferase NSD2: NSD (6588501); [histone H3]-lysine4/36 N-trimethyltransferase SMYD: Smyd3 (6597393); [histone H3]-lysine79 N-trimethyltransferase: gpp (6592037); [histone H4]-lysine20 N-methyltransferase SETD8: Set8 (6587245); [histone H3]-lysine27 N-trimethyltransferase EZH2: E(z) (6601386); [histone H3]-lysine36 N-dimethyltransferase SETMAR: 6592004; calmodulin-lysine N-methyltransferase: 6596435.
  Protein N6-methyl-L-lysine => Protein N6,N6-dimethyl-L-lysine. S-Adenosyl-L-methionine + Protein N6-methyl-L-lysine <=> S-Adenosyl-L-homocysteine + Protein N6,N6-dimethyl-L-lysine (R04866, EC 2.1.1.354, 2.1.1.355, 2.1.1.356, 2.1.1.357, 2.1.1.359, 2.1.1.360, 2.1.1.362, 2.1.1.60). Catalysed by [histone H3]-lysine4 N-trimethyltransferase ASH1L: ash1; [histone H3]-lysine4 N-trimethyltransferase MLL1: trx; [histone H3]-lysine4 N-trimethyltransferase MLL3: 6600700; [histone H3]-lysine9 N-trimethyltransferase SUV39H: 6594500; [histone H3]-lysine9 N-trimethyltransferase EHMT: G9a; [histone H3]-lysine4 N-trimethyltransferase SETD1: Set1; [histone H3]-lysine36 N-trimethyltransferase: Set2; [histone H3]-lysine36 N-dimethyltransferase NSD2: NSD; [histone H3]-lysine4/36 N-trimethyltransferase SMYD: Smyd3; [histone H3]-lysine79 N-trimethyltransferase: gpp; [histone H4]-N-methyl-L-lysine20 N-methyltransferase: Hmt4-20 (6600100); [histone H3]-lysine27 N-trimethyltransferase EZH2: E(z); [histone H3]-lysine36 N-dimethyltransferase SETMAR: 6592004; calmodulin-lysine N-methyltransferase: 6596435.
  Protein N6,N6-dimethyl-L-lysine => Protein N6,N6,N6-trimethyl-L-lysine. S-Adenosyl-L-methionine + Protein N6,N6-dimethyl-L-lysine <=> S-Adenosyl-L-homocysteine + Protein N6,N6,N6-trimethyl-L-lysine (R04867, EC 2.1.1.354, 2.1.1.355, 2.1.1.356, 2.1.1.359, 2.1.1.360, 2.1.1.366, 2.1.1.60). Catalysed by [histone H3]-lysine4 N-trimethyltransferase ASH1L: ash1; [histone H3]-lysine4 N-trimethyltransferase MLL1: trx; [histone H3]-lysine4 N-trimethyltransferase MLL3: 6600700; [histone H3]-lysine9 N-trimethyltransferase SUV39H: 6594500; [histone H3]-lysine9 N-trimethyltransferase EHMT: G9a; [histone H3]-N6,N6-dimethyl-lysine9 N-methyltransferase: egg (6592281); [histone H3]-lysine4 N-trimethyltransferase SETD1: Set1; [histone H3]-lysine36 N-trimethyltransferase: Set2; [histone H3]-lysine36 N-dimethyltransferase NSD2: NSD; [histone H3]-lysine4/36 N-trimethyltransferase SMYD: Smyd3; [histone H3]-lysine79 N-trimethyltransferase: gpp; [histone H3]-lysine27 N-trimethyltransferase EZH2: E(z); calmodulin-lysine N-methyltransferase: 6596435.
  N6,N6,N6-Trimethyl-L-lysine => (3S)-3-Hydroxy-N6,N6,N6-trimethyl-L-lysine. N6,N6,N6-Trimethyl-L-lysine + 2-Oxoglutarate + Oxygen <=> (3S)-3-Hydroxy-N6,N6,N6-trimethyl-L-lysine + Succinate + CO2 (R03451, EC 1.14.11.8). Catalysed by trimethyllysine dioxygenase: Tmlh (6587962).
  4-Trimethylammoniobutanal => 4-Trimethylammoniobutanoate. 4-Trimethylammoniobutanal + NAD+ + H2O <=> 4-Trimethylammoniobutanoate + NADH + H+ (R03283, EC 1.2.1.3). Catalysed by aldehyde dehydrogenase (NAD+): 6588193, 6593373, 6593374; aldehyde dehydrogenase family 7 member A1: Aldh7A1.
  4-Trimethylammoniobutanoate => Carnitine. 4-Trimethylammoniobutanoate + 2-Oxoglutarate + Oxygen <=> Carnitine + Succinate + CO2 (R02397, EC 1.14.11.1). Catalysed by gamma-butyrobetaine dioxygenase: 6590266, 6596658, 6598191.

[Compounds on the reference map, across all species]
Acetyl-CoA; 2-Oxoglutarate; Glycine; Succinate; L-Lysine; Thiamin diphosphate; Butanoyl-CoA; Acetoacetate; 2-Oxoadipate; Acetoacetyl-CoA; L-Pipecolate; 5-Aminopentanoate; N6-(L-1,3-Dicarboxypropyl)-L-lysine; (S)-2,3,4,5-Tetrahydropyridine-2-carboxylate; Carnitine; Glutarate; Glutaryl-CoA; D-Lysine; Crotonoyl-CoA; L-2-Aminoadipate; 5-Aminopentanamide; (R)-2-Hydroxyglutarate; (3S)-3,6-Diaminohexanoate; (S)-3-Hydroxybutanoyl-CoA; 4-Trimethylammoniobutanal; 4-Trimethylammoniobutanoate; (3S,5S)-3,5-Diaminohexanoate; Procollagen 5-hydroxy-L-lysine; (3S)-3-Hydroxy-N6,N6,N6-trimethyl-L-lysine; Cadaverine; Protein lysine; N6-Acetyl-L-lysine; 5-Acetamidopentanoate; (S)-2-Hydroxyglutarate; 6-Amino-2-oxohexanoate; 5-Oxopentanoate; 5-Phosphooxy-L-lysine; (S)-5-Amino-3-oxohexanoic acid; N6,N6,N6-Trimethyl-L-lysine; D-Lysopine; L-2-Aminoadipate 6-semialdehyde; Delta1-Piperideine-2-carboxylate; 5-(D-Galactosyloxy)-L-lysine-procollagen; (2R,5S)-2,5-Diaminohexanoate; L-3-Aminobutyryl-CoA; Protein N6-methyl-L-lysine; Protein N6,N6-dimethyl-L-lysine; Protein N6,N6,N6-trimethyl-L-lysine; 6-Acetamido-2-oxohexanoate; 2-Amino-5-oxohexanoate; [Dihydrolipoyllysine-residue succinyltransferase] S-glutaryldihydrolipoyllysine; 5-Aminopentanal; Enzyme N6-(lipoyl)lysine; Enzyme N6-(dihydrolipoyl)lysine; L-Hydroxylysine; 4-Carboxy-1-hydroxybutyryl-ThPP

The pathway described above: Lysine degradation - Drosophila persimilis
KEGG pathway dpe00310
Class: Metabolism > Amino acid metabolism

[Related pathways]
  Citrate cycle (TCA cycle); Biotin metabolism
